Organism: Homo sapiens
Evidence: text mining, prediction, high-throughput screens or automatic expansion of pathway diagrams; not curated as such by hand

Text-mined or predicted regulation:
- Transcription factors without a cited paper, each regulates transcription of [this gene product]: AR, CEBPA, CTCF, E2F1, ETS1, FOXA1, FOXP1, GATA3, HNF4A, PRDM14, RUNX1, TAL1, TFAP2C [PAZAR, DoRothEA confidence D]; ATF1, ATF7, BMAL1, E2F5, FOXK2, GABPA, GFI1B, HOXA9, IRF2, MAF, MEIS2, MXI1, MYB, NR2C2, PBX2, PKNOX1, SIX5, SOX6, SOX9, SP1, SRF, STAT2, ZBTB11, ZEB2, ZNF318, ZNF589 [ReMap, DoRothEA confidence D]; CEBPG, THAP11 [HOCOMOCO, ReMap, DoRothEA confidence C]; FOS [HOCOMOCO, PAZAR, DoRothEA confidence C]; NFYA [ARACNe-GTEx, ReMap, DoRothEA confidence C]; NFYB [JASPAR, ReMap, DoRothEA confidence C]; PIN1 [IntAct, DoRothEA confidence D]; STAT1 [ARACNe-GTEx, PAZAR, DoRothEA confidence D]

Target: TBC1D31
Identifier: Q96DN5
Protein name: TBC1 domain family member 31